# Thiamine metabolism - Methylocystis iwaonis
KEGG pathway miwa00730
Organism: Methylocystis iwaonis (Prokaryotes > Bacteria > Alphaproteobacteria > Methylocystis)
Genes are placed on KEGG's reference pathway by orthology. The organism may not use every step.
Class: Metabolism > Metabolism of cofactors and vitamins

Thiamine biosynthesis, prokaryotes, AIR (+ DXP/glycine) => TMP/TPP (module M00895, partly present):
Step 1: Sulfur-carrier protein => Adenylyl-[sulfur-carrier protein]. Reaction R07459. No gene is listed for this step.
Step 2: Adenylyl-[sulfur-carrier protein] => Thiocarboxy-[sulfur-carrier protein]. Reaction R07461. No gene is listed for this step.
Step 3: New starting compound: Glycine => Iminoglycine. Glycine + Oxygen <=> Iminoglycine + Hydrogen peroxide (R07463, EC 1.4.3.19). Catalysed by glycine oxidase: thiO (SS37A_04900).
Step 4: 1-Deoxy-D-xylulose 5-phosphate + Iminoglycine + Thiocarboxy-[sulfur-carrier protein] => 2-[(2R,5Z)-2-Carboxy-4-methylthiazol-5(2H)-ylidene]ethyl phosphate. 1-Deoxy-D-xylulose 5-phosphate + Iminoglycine + Thiocarboxy-[sulfur-carrier protein] <=> 2-[(2R,5Z)-2-Carboxy-4-methylthiazol-5(2H)-ylidene]ethyl phosphate + Sulfur-carrier protein + 2 H2O (R10247, EC 2.8.1.10). Catalysed by thiazole synthase: thiG (SS37A_04920).
Step 5: 2-[(2R,5Z)-2-Carboxy-4-methylthiazol-5(2H)-ylidene]ethyl phosphate => 2-(2-Carboxy-4-methylthiazol-5-yl)ethyl phosphate. Reaction R09977. No gene is listed for this step.
Step 6: New starting compound: Aminoimidazole ribotide => 4-Amino-2-methyl-5-(phosphooxymethyl)pyrimidine. Aminoimidazole ribotide + S-Adenosyl-L-methionine <=> 4-Amino-2-methyl-5-(phosphooxymethyl)pyrimidine + 5'-Deoxyadenosine + L-Methionine + Formate + CO (R03472, EC 4.1.99.17). Catalysed by phosphomethylpyrimidine synthase: thiC (SS37A_20340).
Step 7: 4-Amino-2-methyl-5-(phosphooxymethyl)pyrimidine => 4-Amino-5-hydroxymethyl-2-methylpyrimidine diphosphate. ATP + 4-Amino-2-methyl-5-(phosphooxymethyl)pyrimidine <=> ADP + 4-Amino-5-hydroxymethyl-2-methylpyrimidine diphosphate (R04509, EC 2.7.4.7). Catalysed by hydroxymethylpyrimidine/phosphomethylpyrimidine kinase: thiD (SS37A_11620).
Step 8: 4-Amino-5-hydroxymethyl-2-methylpyrimidine diphosphate + 2-(2-Carboxy-4-methylthiazol-5-yl)ethyl phosphate => Thiamin monophosphate. 4-Amino-5-hydroxymethyl-2-methylpyrimidine diphosphate + 2-(2-Carboxy-4-methylthiazol-5-yl)ethyl phosphate <=> Thiamin monophosphate + Diphosphate + CO2 (R10712, EC 2.5.1.3). Catalysed by thiamine-phosphate pyrophosphorylase: SS37A_03600.
Step 9: Thiamin monophosphate => Thiamin diphosphate. ATP + Thiamin monophosphate <=> ADP + Thiamin diphosphate (R00617, EC 2.7.4.16). Catalysed by thiamine-monophosphate kinase: thiL (SS37A_15290).

Thiamine salvage pathway, HMP/HET => TMP (module M00899, partly present):
Step 1: 5-(2-Hydroxyethyl)-4-methylthiazole => 4-Methyl-5-(2-phosphooxyethyl)thiazole. Reaction R04448. No gene is listed for this step.
Step 2: New starting compound: 4-Amino-5-hydroxymethyl-2-methylpyrimidine => 4-Amino-2-methyl-5-(phosphooxymethyl)pyrimidine. ATP + 4-Amino-5-hydroxymethyl-2-methylpyrimidine <=> ADP + 4-Amino-2-methyl-5-(phosphooxymethyl)pyrimidine (R03471, EC 2.7.1.49). Catalysed by hydroxymethylpyrimidine/phosphomethylpyrimidine kinase: thiD.
Step 3: 4-Amino-2-methyl-5-(phosphooxymethyl)pyrimidine => 4-Amino-5-hydroxymethyl-2-methylpyrimidine diphosphate. Reaction R04509 (thiD), as in step 7 of module M00895.
Step 4: 4-Amino-5-hydroxymethyl-2-methylpyrimidine diphosphate + 4-Methyl-5-(2-phosphooxyethyl)thiazole => Thiamin monophosphate. 4-Amino-5-hydroxymethyl-2-methylpyrimidine diphosphate + 4-Methyl-5-(2-phosphooxyethyl)thiazole <=> Diphosphate + Thiamin monophosphate (R03223, EC 2.5.1.3). Catalysed by thiamine-phosphate pyrophosphorylase: SS37A_03600.

Further reactions:
- Thiamin diphosphate => Thiamin triphosphate. Thiamin diphosphate + ADP <=> Thiamin triphosphate + AMP (R11319, EC 2.7.4.3). Catalysed by adenylate kinase: SS37A_30680, adk (SS37A_33100).
- D-Glyceraldehyde 3-phosphate + Pyruvate => 1-Deoxy-D-xylulose 5-phosphate. Pyruvate + D-Glyceraldehyde 3-phosphate <=> 1-Deoxy-D-xylulose 5-phosphate + CO2 (R05636, EC 2.2.1.7). Catalysed by 1-deoxy-D-xylulose-5-phosphate synthase: dxs (SS37A_03800).
- [Enzyme]-cysteine + L-Cysteine => [Enzyme]-S-sulfanylcysteine. [Enzyme]-cysteine + L-Cysteine <=> [Enzyme]-S-sulfanylcysteine + L-Alanine (R07460, EC 2.8.1.7). Catalysed by cysteine desulfurase: nifS (SS37A_20620), SS37A_23370.
